# Carbohydrate metabolism > starch metabolism > biosynthesis > ISA1-ISA2 isoamylase-type starch debranching complex > component ISA2

Organism: Petunia axillaris
Source: MapMan bin assignment (PLAZA 5.0)

Genes assigned to this bin (1):
- Peaxi162Scf00104g00022

Identifier: 3.2.2.6.2
Parent bin: Carbohydrate metabolism > starch metabolism > biosynthesis > ISA1-ISA2 isoamylase-type starch debranching complex
